Sucrose metabolism in Lactobacillus porci

Class: Glycan biosynthesis. Proteins placed by automatic annotation (unreviewed entries).

Other members. Genes: FYJ62_04115 (A0A6A8MCA9)
